Phospholipid metabolism in Bactrocera dorsalis

Class: Lipid metabolism. Proteins placed by automatic annotation (unreviewed entries).

Other members. Genes: LOC105224137 (A0A6I9UZS4), LOC105230965 (A0A6I9VCE6)
